betalamic acid biosynthesis in Chlorella ohadii
Subsystem of Chlorella Ohadii GEM (fayazsoleymani/c_ohadii_GEM), a genome-scale metabolic model of Chlorella ohadii. It holds 3 reactions and 2 genes.

1. tyrosine 3-monooxygenase (TYROSINE-3-MONOOXYGENASE-RXN), EC 1.14.16.2
   5678-TETRAHYDROPTERIDINE + oxygen + L-tyrosine → 4a-Hydroxytetrahydroopteridines + L-dopa  (mitochondrion)
   Genes: KAI7840231.1
   KEGG R07212

2. 4,5-DOPA dioxygenase extradiol;4,5-DOPA-dioxygenase (RXN-8460), EC 1.13.11.29
   oxygen + L-dopa → 4,5-seco-dopa + H+  (chloroplast)
   Genes: KAI7846469.1
   KEGG R08836

3. R08837 (RXN-8461)
   4,5-seco-dopa → betalamate + H2O + H+  (cytoplasm)
   KEGG R08837